One subsystem of AGORA2 Lachnoanaerobaculum orale DSM 24553, a genome-scale metabolic model of Lachnoanaerobaculum orale DSM 24553, version 2.01: 6 reactions and 6 genes.
Reactions are grouped by the subsystem they have in other AGORA2 strains.

1. N-acetylglutamate synthase, EC 2.3.1.1
   Acetyl-CoA + L-glutamate -> N-acetyl-L-glutamate(2-) + CoA + H+  (cytoplasm)
   Genes: Lachnoanaerobaculum_orale_DSM_24553__.RAST.CDS.2050

2. Acetylornithine deacetylase, reversible, EC 3.5.1.14, 3.5.1.16
   N(2)-acetyl-L-ornithine + H2O <-> Acetate + Ornithine  (cytoplasm)
   Genes: Lachnoanaerobaculum_orale_DSM_24553__.RAST.CDS.354

3. ornithine carbamoyltransferase, EC 2.1.3.3
   Carbamoyl phosphate + Ornithine <-> L-citrulline + H+ + phosphate  (cytoplasm)
   Genes: Lachnoanaerobaculum_orale_DSM_24553__.RAST.CDS.699 or Lachnoanaerobaculum_orale_DSM_24553__.RAST.CDS.353

4. Ornithine Decarboxylase, EC 4.1.1.17
   H+ + Ornithine -> CO2 + Putrescine  (cytoplasm)
   Genes: Lachnoanaerobaculum_orale_DSM_24553__.RAST.CDS.2477

5. N-acetyl-g-glutamyl-phosphate reductase, EC 1.2.1.38
   2-acetamido-5-oxopentanoate + NADP+ + phosphate <-> N-acetyl-L-gamma-glutamyl phosphate(3-) + H+ + NADPH  (cytoplasm)
   Genes: Lachnoanaerobaculum_orale_DSM_24553__.RAST.CDS.2052

6. L-Glutamate 5-Semialdehyde Dehydratase (Spontaneous)
   L-Glutamate 5-semialdehyde -> 1-Pyrroline-5-carboxylate + H2O + H+  (cytoplasm)

Genes: Lachnoanaerobaculum_orale_DSM_24553__.RAST.CDS.2050, Lachnoanaerobaculum_orale_DSM_24553__.RAST.CDS.354, Lachnoanaerobaculum_orale_DSM_24553__.RAST.CDS.2052, Lachnoanaerobaculum_orale_DSM_24553__.RAST.CDS.699, Lachnoanaerobaculum_orale_DSM_24553__.RAST.CDS.353, Lachnoanaerobaculum_orale_DSM_24553__.RAST.CDS.2477

Subsystem: Urea cycle